Pathway: Biosynthesis of vancomycin group antibiotics - Aeromicrobium yanjiei
KEGG pathway aef01055
Organism: Aeromicrobium yanjiei (Prokaryotes > Bacteria > Actinomycetota > Aeromicrobium)
Genes are placed on KEGG's reference pathway by orthology. The organism may not use every step.
Class: Metabolism > Metabolism of terpenoids and polyketides

Reactions:
* dTDP-glucose => dTDP-4-oxo-6-deoxy-D-glucose. dTDP-glucose <=> dTDP-4-oxo-6-deoxy-D-glucose + H2O (R06513, EC 4.2.1.46). Catalysed by dTDP-glucose 4,6-dehydratase: rfbB (GEV26_00725).
* (S)-4-Hydroxymandelate => 4-Hydroxyphenylglyoxylate. (S)-4-Hydroxymandelate + Oxygen <=> 4-Hydroxyphenylglyoxylate + Hydrogen peroxide (R06633, EC 1.1.3.46). Catalysed by 4-hydroxymandelate oxidase: GEV26_17485.
